Organism: Corynebacterium variabile. Proteins placed by automatic annotation (unreviewed entries).

Member: aconitate hydratase (EC 4.2.1.3); 2-methylisocitrate dehydratase (EC 4.2.1.99). Genes: CVAR292_01904 (A0A0X2NNY8)
  citrate = D-threo-isocitrate [RHEA:10336]
  (2S,3R)-3-hydroxybutane-1,2,3-tricarboxylate = 2-methyl-cis-aconitate + H2O [RHEA:17941]
Member: methylisocitrate lyase (EC 4.1.3.30). Genes: CVAR292_02430 (A0A0X2NNJ3)
  (2S,3R)-3-hydroxybutane-1,2,3-tricarboxylate = pyruvate + succinate [RHEA:16809]
Member: 2-methylisocitrate dehydratase (EC 4.2.1.99). Genes: leuC (CVAR292_02253, A0A0X2NQ78)
  (2S,3R)-3-hydroxybutane-1,2,3-tricarboxylate = 2-methyl-cis-aconitate + H2O [RHEA:17941]

Pathway: propanoate degradation (organic acid metabolism) in Corynebacterium variabile.
